Lysine degradation - Pseudomonas iranensis
KEGG pathway pie00310
Organism: Pseudomonas iranensis (Prokaryotes > Bacteria > other Gammaproteobacteria > Pseudomonas)
Genes are placed on KEGG's reference pathway by orthology. The organism may not use every step.
Only part of this genome's gene assignments is listed here.
Class: Metabolism > Amino acid metabolism

Lysine degradation, bacteria, L-lysine => glutarate => succinate/acetyl-CoA (module M00957, complete in this genome):
(1) L-Lysine => 5-Aminopentanamide. L-Lysine + Oxygen <=> 5-Aminopentanamide + CO2 + H2O (R00449, EC 1.13.12.2). Catalysed by lysine 2-monooxygenase: HU724_025755.
(2) 5-Aminopentanamide => 5-Aminopentanoate. 5-Aminopentanamide + H2O <=> 5-Aminopentanoate + Ammonia (R02273, EC 3.5.1.30). Catalysed by 5-aminopentanamidase: HU724_025760.
(3) 5-Aminopentanoate <=> 5-Oxopentanoate. 5-Aminopentanoate + 2-Oxoglutarate <=> 5-Oxopentanoate + L-Glutamate (R02274, EC 2.6.1.48). Catalysed by 5-aminovalerate/4-aminobutyrate aminotransferase: gabT (HU724_001840).
(4) 5-Oxopentanoate <=> Glutarate. 5-Oxopentanoate + NAD+ + H2O <=> Glutarate + NADH + H+ (R02401, EC 1.2.1.20). Catalysed by succinate-semialdehyde dehydrogenase / glutarate-semialdehyde dehydrogenase: gabD (HU724_001835).
(5) Glutarate + 2-Oxoglutarate => (S)-2-Hydroxyglutarate + Succinate. Reaction R12216.
(6) (S)-2-Hydroxyglutarate => 2-Oxoglutarate. Reaction R12217.
(7) From the product of step 4: Glutarate => Glutaryl-CoA. Reaction R13035.
(8) Glutaryl-CoA => Crotonoyl-CoA. Glutaryl-CoA + Electron-transferring flavoprotein <=> Crotonoyl-CoA + Reduced electron-transferring flavoprotein + CO2 (R02488, EC 1.3.8.6). Catalysed by glutaryl-CoA dehydrogenase: HU724_001575.
(9) Crotonoyl-CoA => (S)-3-Hydroxybutanoyl-CoA. (S)-3-Hydroxybutanoyl-CoA <=> Crotonoyl-CoA + H2O (R03026, EC 4.2.1.17). Catalysed by enoyl-CoA hydratase: HU724_014865; 3-hydroxyacyl-CoA dehydrogenase / enoyl-CoA hydratase / 3-hydroxybutyryl-CoA epimerase: HU724_009420; 3-hydroxyacyl-CoA dehydrogenase / enoyl-CoA hydratase / 3-hydroxybutyryl-CoA epimerase / enoyl-CoA isomerase: fadB (HU724_019515).
(10) (S)-3-Hydroxybutanoyl-CoA <=> Acetoacetyl-CoA. (S)-3-Hydroxybutanoyl-CoA + NAD+ <=> Acetoacetyl-CoA + NADH + H+ (R01975, EC 1.1.1.35). Catalysed by 3-hydroxyacyl-CoA dehydrogenase / enoyl-CoA hydratase / 3-hydroxybutyryl-CoA epimerase: HU724_009420; 3-hydroxyacyl-CoA dehydrogenase / enoyl-CoA hydratase / 3-hydroxybutyryl-CoA epimerase / enoyl-CoA isomerase: fadB.
(11) Acetoacetyl-CoA => Acetyl-CoA. 2 Acetyl-CoA <=> CoA + Acetoacetyl-CoA (R00238, EC 2.3.1.9). Catalysed by acetyl-CoA C-acetyltransferase: HU724_004205, HU724_009415, HU724_011305, HU724_014855.

Further reactions:
- L-Lysine <=> D-Lysine (R00460, EC 5.1.1.10). Catalysed by amino-acid racemase: HU724_014305.
- Delta1-Piperideine-2-carboxylate => L-Pipecolate. L-Pipecolate + NADP+ <=> Delta1-Piperideine-2-carboxylate + NADPH + H+ (R02203, EC 1.5.1.21). Catalysed by delta1-piperideine-2-carboxylate reductase: HU724_014550.
- L-2-Aminoadipate 6-semialdehyde <=> L-2-Aminoadipate (R13037). Catalysed by L-aminoadipate-semialdehyde dehydrogenase: HU724_003695.
- 2-Oxoadipate => (R)-2-Hydroxyglutarate. 2-Oxoadipate + Oxygen <=> (R)-2-Hydroxyglutarate + CO2 (R13011, EC 1.13.11.93). Catalysed by 2-oxoadipate dioxygenase/decarboxylase: HU724_011200.
- [Dihydrolipoyllysine-residue succinyltransferase] S-glutaryldihydrolipoyllysine => Glutaryl-CoA. Glutaryl-CoA + Enzyme N6-(dihydrolipoyl)lysine <=> CoA + [Dihydrolipoyllysine-residue succinyltransferase] S-glutaryldihydrolipoyllysine (R02571, EC 2.3.1.61). Catalysed by 2-oxoglutarate dehydrogenase E2 component (dihydrolipoamide succinyltransferase): odhB (HU724_008760).
- Enzyme N6-(dihydrolipoyl)lysine => Enzyme N6-(lipoyl)lysine. Enzyme N6-(dihydrolipoyl)lysine + NAD+ <=> Enzyme N6-(lipoyl)lysine + NADH + H+ (R07618, EC 1.8.1.4). Catalysed by dihydrolipoyl dehydrogenase: lpdA (HU724_000805), lpdA (HU724_008765), lpdA (HU724_017570).
- 4-Trimethylammoniobutanoate => Carnitine. 4-Trimethylammoniobutanoate + 2-Oxoglutarate + Oxygen <=> Carnitine + Succinate + CO2 (R02397, EC 1.14.11.1). Catalysed by gamma-butyrobetaine dioxygenase: HU724_026115.

Modules complete in this genome:
- Lysine degradation, bacteria, L-lysine => glutarate => succinate/acetyl-CoA (M00957)
